Lipoic acid metabolism - Glycomyces sp. TRM65418
KEGG pathway gly00785
Organism: Glycomyces sp. TRM65418 (Prokaryotes > Bacteria > Actinomycetota > Glycomyces)
Derived from the reference map by orthology, which does not show that the pathway is active here.
Class: Metabolism > Metabolism of cofactors and vitamins

Pyruvate oxidation, pyruvate => acetyl-CoA (module M00307, complete in this genome):
1) Pyruvate + Thiamin diphosphate => 2-(alpha-Hydroxyethyl)thiamine diphosphate. Pyruvate + Thiamin diphosphate <=> 2-(alpha-Hydroxyethyl)thiamine diphosphate + CO2 (R00014, EC 1.2.4.1). Catalysed by pyruvate dehydrogenase E1 component: aceE (K3N28_02630).
2) 2-(alpha-Hydroxyethyl)thiamine diphosphate + Enzyme N6-(lipoyl)lysine <=> [Dihydrolipoyllysine-residue acetyltransferase] S-acetyldihydrolipoyllysine + Thiamin diphosphate (R03270, EC 1.2.4.1). Catalysed by pyruvate dehydrogenase E1 component: aceE.
3) [Dihydrolipoyllysine-residue acetyltransferase] S-acetyldihydrolipoyllysine => Acetyl-CoA + Enzyme N6-(dihydrolipoyl)lysine. Acetyl-CoA + Enzyme N6-(dihydrolipoyl)lysine <=> CoA + [Dihydrolipoyllysine-residue acetyltransferase] S-acetyldihydrolipoyllysine (R02569, EC 2.3.1.12). Catalysed by pyruvate dehydrogenase E2 component (dihydrolipoyllysine-residue acetyltransferase): sucB (K3N28_03980).
  Alternative to steps 1-3: Pyruvate => Acetyl-CoA. Pyruvate + CoA + NAD+ <=> Acetyl-CoA + CO2 + NADH + H+ (R00209, EC 1.2.1.104). Catalysed by pyruvate dehydrogenase E1 component: aceE; dihydrolipoyl dehydrogenase: lpdA (K3N28_03975); pyruvate dehydrogenase E2 component (dihydrolipoyllysine-residue acetyltransferase): sucB.
4) Enzyme N6-(dihydrolipoyl)lysine <=> Enzyme N6-(lipoyl)lysine. Enzyme N6-(dihydrolipoyl)lysine + NAD+ <=> Enzyme N6-(lipoyl)lysine + NADH + H+ (R07618, EC 1.8.1.4). Catalysed by dihydrolipoyl dehydrogenase: lpdA.

Lipoic acid biosynthesis, plants and bacteria, octanoyl-ACP => dihydrolipoyl-E2/H (module M00881, complete in this genome):
1) Octanoyl-[acp] => [Lipoyl-carrier protein E2]-N6-octanoyl-L-lysine. Octanoyl-[acp] + Lipoyl-carrier protein E2 <=> [Lipoyl-carrier protein E2]-N6-octanoyl-L-lysine + Acyl-carrier protein (R12427, EC 2.3.1.181). Catalysed by lipoyl(octanoyl) transferase: lipB (K3N28_02880).
2) [Lipoyl-carrier protein E2]-N6-octanoyl-L-lysine => Enzyme N6-(dihydrolipoyl)lysine. [Lipoyl-carrier protein E2]-N6-octanoyl-L-lysine + [Fe-S] cluster scaffold protein carrying a [4Fe-4S]2+ cluster + 2 S-Adenosyl-L-methionine + 2 Reduced [2Fe-2S] ferredoxin + 8 H+ <=> Enzyme N6-(dihydrolipoyl)lysine + [Fe-S] cluster scaffold protein + 2 Hydrogen sulfide + 4 Fe2+ + 2 L-Methionine + 2 5'-Deoxyadenosine + 2 Oxidized [2Fe-2S] ferredoxin (R12423, EC 2.8.1.8). Catalysed by lipoyl synthase: lipA (K3N28_02700).
3) From the substrate of step 1: Octanoyl-[acp] => [Glycine cleavage system H]-N6-octanoyl-L-lysine. Octanoyl-[acp] + Glycine cleavage system H <=> [Glycine cleavage system H]-N6-octanoyl-L-lysine + Acyl-carrier protein (R12428, EC 2.3.1.181). Catalysed by lipoyl(octanoyl) transferase: lipB.
4) [Glycine cleavage system H]-N6-octanoyl-L-lysine => Dihydrolipoylprotein. [Glycine cleavage system H]-N6-octanoyl-L-lysine + [Fe-S] cluster scaffold protein carrying a [4Fe-4S]2+ cluster + 2 S-Adenosyl-L-methionine + 2 Reduced [2Fe-2S] ferredoxin + 8 H+ <=> Dihydrolipoylprotein + [Fe-S] cluster scaffold protein + 2 Hydrogen sulfide + 4 Fe2+ + 2 L-Methionine + 2 5'-Deoxyadenosine + 2 Oxidized [2Fe-2S] ferredoxin (R12424, EC 2.8.1.8). Catalysed by lipoyl synthase: lipA.

Glycine cleavage system (module M00621, complete in this genome):
1) Glycine + Lipoylprotein <=> [Protein]-S8-aminomethyldihydrolipoyllysine + CO2 (R03425, EC 1.4.4.2). Catalysed by glycine cleavage system P protein (glycine dehydrogenase): gcvP (K3N28_08940).
2) [Protein]-S8-aminomethyldihydrolipoyllysine + Tetrahydrofolate <=> Dihydrolipoylprotein + 5,10-Methylenetetrahydrofolate + Ammonia (R04125, EC 2.1.2.10). Catalysed by glycine cleavage system T protein (aminomethyltransferase): gcvT (K3N28_03960).
3) Dihydrolipoylprotein <=> Lipoylprotein. Dihydrolipoylprotein + NAD+ <=> Lipoylprotein + NADH + H+ (R03815, EC 1.8.1.4). Catalysed by dihydrolipoyl dehydrogenase: lpdA.
4) From the substrate of step 2: Glycine + Tetrahydrofolate => Ammonia + 5,10-Methylenetetrahydrofolate. Glycine + Tetrahydrofolate + NAD+ <=> 5,10-Methylenetetrahydrofolate + Ammonia + CO2 + NADH + H+ (R01221, EC 1.4.1.27). Catalysed by glycine cleavage system P protein (glycine dehydrogenase): gcvP; dihydrolipoyl dehydrogenase: lpdA; glycine cleavage system T protein (aminomethyltransferase): gcvT; glycine cleavage system H protein: gcvH (K3N28_08920).

Further reactions:
  Links Enzyme N6-(dihydrolipoyl)lysine + 2-Methylpropanoyl-CoA and [Dihydrolipoyllysine-residue (2-methylpropanoyl)transferase] S-(2-methylpropanoyl)dihydrolipoyllysine. 2-Methylpropanoyl-CoA + Enzyme N6-(dihydrolipoyl)lysine <=> CoA + [Dihydrolipoyllysine-residue (2-methylpropanoyl)transferase] S-(2-methylpropanoyl)dihydrolipoyllysine (R02662, EC 2.3.1.168). Catalysed by 2-oxoisovalerate dehydrogenase E2 component (dihydrolipoyl transacylase): K3N28_16770.
  Links Enzyme N6-(dihydrolipoyl)lysine + (S)-2-Methylbutanoyl-CoA and [Dihydrolipoyllysine-residue (2-methylpropanoyl)transferase] S-(2-methylbutanoyl)dihydrolipoyllysine. (S)-2-Methylbutanoyl-CoA + Enzyme N6-(dihydrolipoyl)lysine <=> CoA + [Dihydrolipoyllysine-residue (2-methylpropanoyl)transferase] S-(2-methylbutanoyl)dihydrolipoyllysine (R03174, EC 2.3.1.168). Catalysed by 2-oxoisovalerate dehydrogenase E2 component (dihydrolipoyl transacylase): K3N28_16770.
  Links Enzyme N6-(dihydrolipoyl)lysine + 3-Methylbutanoyl-CoA and [Dihydrolipoyllysine-residue (2-methylpropanoyl)transferase] S-(3-methylbutanoyl)dihydrolipoyllysine. 3-Methylbutanoyl-CoA + Enzyme N6-(dihydrolipoyl)lysine <=> CoA + [Dihydrolipoyllysine-residue (2-methylpropanoyl)transferase] S-(3-methylbutanoyl)dihydrolipoyllysine (R04097, EC 2.3.1.168). Catalysed by 2-oxoisovalerate dehydrogenase E2 component (dihydrolipoyl transacylase): K3N28_16770.
  2-Oxoglutarate + Thiamin diphosphate => 3-Carboxy-1-hydroxypropyl-ThPP. 2-Oxoglutarate + Thiamin diphosphate <=> 3-Carboxy-1-hydroxypropyl-ThPP + CO2 (R00621, EC 1.2.4.2). Catalysed by multifunctional 2-oxoglutarate metabolism enzyme: K3N28_04770.
  3-Carboxy-1-hydroxypropyl-ThPP + Enzyme N6-(lipoyl)lysine <=> [Dihydrolipoyllysine-residue succinyltransferase] S-succinyldihydrolipoyllysine + Thiamin diphosphate (R03316, EC 1.2.4.2). Catalysed by multifunctional 2-oxoglutarate metabolism enzyme: K3N28_04770.
  Links Thiamin diphosphate + 3-Methyl-2-oxobutanoic acid and 2-Methyl-1-hydroxypropyl-ThPP. 3-Methyl-2-oxobutanoic acid + Thiamin diphosphate <=> 2-Methyl-1-hydroxypropyl-ThPP + CO2 (R07599, EC 1.2.4.4). Catalysed by 2-oxoisovalerate dehydrogenase E1 component subunit alpha: pdhA (K3N28_16780); 2-oxoisovalerate dehydrogenase E1 component subunit beta: K3N28_16775.
  Links 2-Methyl-1-hydroxypropyl-ThPP + Enzyme N6-(lipoyl)lysine and Thiamin diphosphate + [Dihydrolipoyllysine-residue (2-methylpropanoyl)transferase] S-(2-methylpropanoyl)dihydrolipoyllysine. 2-Methyl-1-hydroxypropyl-ThPP + Enzyme N6-(lipoyl)lysine <=> [Dihydrolipoyllysine-residue (2-methylpropanoyl)transferase] S-(2-methylpropanoyl)dihydrolipoyllysine + Thiamin diphosphate (R07600, EC 1.2.4.4). Catalysed by 2-oxoisovalerate dehydrogenase E1 component subunit alpha: pdhA; 2-oxoisovalerate dehydrogenase E1 component subunit beta: K3N28_16775.
  Links Thiamin diphosphate + 4-Methyl-2-oxopentanoate and 3-Methyl-1-hydroxybutyl-ThPP. 4-Methyl-2-oxopentanoate + Thiamin diphosphate <=> 3-Methyl-1-hydroxybutyl-ThPP + CO2 (R07601, EC 1.2.4.4). Catalysed by 2-oxoisovalerate dehydrogenase E1 component subunit alpha: pdhA; 2-oxoisovalerate dehydrogenase E1 component subunit beta: K3N28_16775.
  Links 3-Methyl-1-hydroxybutyl-ThPP + Enzyme N6-(lipoyl)lysine and Thiamin diphosphate + [Dihydrolipoyllysine-residue (2-methylpropanoyl)transferase] S-(3-methylbutanoyl)dihydrolipoyllysine. 3-Methyl-1-hydroxybutyl-ThPP + Enzyme N6-(lipoyl)lysine <=> [Dihydrolipoyllysine-residue (2-methylpropanoyl)transferase] S-(3-methylbutanoyl)dihydrolipoyllysine + Thiamin diphosphate (R07602, EC 1.2.4.4). Catalysed by 2-oxoisovalerate dehydrogenase E1 component subunit alpha: pdhA; 2-oxoisovalerate dehydrogenase E1 component subunit beta: K3N28_16775.
  Links Thiamin diphosphate + (S)-3-Methyl-2-oxopentanoic acid and 2-Methyl-1-hydroxybutyl-ThPP. (S)-3-Methyl-2-oxopentanoic acid + Thiamin diphosphate <=> 2-Methyl-1-hydroxybutyl-ThPP + CO2 (R07603, EC 1.2.4.4). Catalysed by 2-oxoisovalerate dehydrogenase E1 component subunit alpha: pdhA; 2-oxoisovalerate dehydrogenase E1 component subunit beta: K3N28_16775.
  Links 2-Methyl-1-hydroxybutyl-ThPP + Enzyme N6-(lipoyl)lysine and Thiamin diphosphate + [Dihydrolipoyllysine-residue (2-methylpropanoyl)transferase] S-(2-methylbutanoyl)dihydrolipoyllysine. 2-Methyl-1-hydroxybutyl-ThPP + Enzyme N6-(lipoyl)lysine <=> [Dihydrolipoyllysine-residue (2-methylpropanoyl)transferase] S-(2-methylbutanoyl)dihydrolipoyllysine + Thiamin diphosphate (R07604, EC 1.2.4.4). Catalysed by 2-oxoisovalerate dehydrogenase E1 component subunit alpha: pdhA; 2-oxoisovalerate dehydrogenase E1 component subunit beta: K3N28_16775.
  [Dihydrolipoyllysine-residue succinyltransferase] S-succinyldihydrolipoyllysine => Succinyl-CoA + Enzyme N6-(dihydrolipoyl)lysine. Succinyl-CoA + Enzyme N6-(dihydrolipoyl)lysine <=> CoA + [Dihydrolipoyllysine-residue succinyltransferase] S-succinyldihydrolipoyllysine (R02570, EC 2.3.1.61). Catalysed by multifunctional 2-oxoglutarate metabolism enzyme: K3N28_04770.

Modules complete in this genome:
  Glycine cleavage system (M00621)
  Pyruvate oxidation, pyruvate => acetyl-CoA (M00307)
  Lipoic acid biosynthesis, plants and bacteria, octanoyl-ACP => dihydrolipoyl-E2/H (M00881)
